Glycosylphosphatidylinositol-anchor biosynthesis in Vavraia culicis subsp. floridensis

Class: Glycolipid biosynthesis. Proteins placed by automatic annotation (unreviewed entries).

Other members. Genes: VCUG_02007 (L2GTU4), VCUG_00016 (L2GYK0)
